Purine nucleoside salvage in Aptenodytes patagonicus

Class: Purine metabolism. Proteins placed by automatic annotation (unreviewed entries).

Member: purine-nucleoside phosphorylase (EC 2.4.2.1). Genes: PNP (FQA23_0006663, A0A8J4P9I4)
  guanosine + phosphate = alpha-D-ribose 1-phosphate + guanine [RHEA:13233]
  inosine + phosphate = alpha-D-ribose 1-phosphate + hypoxanthine [RHEA:27646]
  2'-deoxyguanosine + phosphate = 2-deoxy-alpha-D-ribose 1-phosphate + guanine [RHEA:27738]
  2'-deoxyinosine + phosphate = 2-deoxy-alpha-D-ribose 1-phosphate + hypoxanthine [RHEA:27750]
